Coenzyme A biosynthesis in Lihuaxuella thermophila

Class: Cofactor biosynthesis. Proteins placed by automatic annotation (unreviewed entries).

Sub-pathway: CoA from (R)-pantothenate
Step 1 of 5: pantothenate kinase (EC 2.7.1.33). Genes: coaX (SAMN05444955_11629, A0A1H8I4U8)
  (R)-pantothenate + ATP = (R)-4'-phosphopantothenate + ADP + H(+) [RHEA:16373]
Step 3 of 5: phosphopantothenoylcysteine decarboxylase (EC 4.1.1.36); phosphopantothenate--cysteine ligase (CTP) (EC 6.3.2.5). Genes: coaBC (SAMN05444955_106211, A0A1H8EBU1)
  N-[(R)-4-phosphopantothenoyl]-L-cysteine + H(+) = (R)-4'-phosphopantetheine + CO2 [RHEA:16793]
  (R)-4'-phosphopantothenate + L-cysteine + CTP = N-[(R)-4-phosphopantothenoyl]-L-cysteine + CMP + diphosphate + H(+) [RHEA:19397]
Step 4 of 5: pantetheine-phosphate adenylyltransferase (EC 2.7.7.3). Genes: coaD (SAMN05444955_106182, A0A1H8E828)
  (R)-4'-phosphopantetheine + ATP + H(+) = 3'-dephospho-CoA + diphosphate [RHEA:19801]
Step 5 of 5: dephospho-CoA kinase (EC 2.7.1.24). Genes: coaE (SAMN05444955_10474, A0A1H8CTG4)
  3'-dephospho-CoA + ATP = ADP + CoA + H(+) [RHEA:18245]
